Urea cycle in Rhizopus azygosporus

Class: Nitrogen metabolism. Proteins placed by automatic annotation (unreviewed entries).

Sub-pathway: L-ornithine and urea from L-arginine
Step 1 of 1: arginase (EC 3.5.3.1). Genes: CAR1_2 (CU097_003873, A0A367J3F3), CAR1_1 (CU097_003563, A0A367JVK1)
  L-arginine + H2O = urea + L-ornithine [RHEA:20569]
